L-lysine degradation via saccharopine pathway in Providencia burhodogranariea DSM 19968

Class: Amino-acid degradation. Proteins placed by automatic annotation (unreviewed entries).

Sub-pathway: glutaryl-CoA from L-lysine
Step 6 of 6: dihydrolipoyllysine-residue succinyltransferase (EC 2.3.1.61). Genes: OOA_10323 (K8WZP5)
  N(6)-[(R)-dihydrolipoyl]-L-lysyl-[protein] + succinyl-CoA = N(6)-[(R)-S(8)-succinyldihydrolipoyl]-L-lysyl-[protein] + CoA [RHEA:15213]
